Organism: Solanum tuberosum
Source: MapMan bin assignment (Mercator4 v7, UniTato)

Genes assigned to this bin (1):
- Soltu.DM.11G018980

MapMan bin: 6 > 2 > 4 > 4
Identifier: 6.2.4.4
Parent bin: Nucleotide metabolism > pyrimidines > catabolism
